EMBL GEMs Chryseobacterium angstadtii KM: Fatty acid synthesis
Organism: Chryseobacterium angstadtii KM
4 reactions and 2 genes.
The model file names no subsystems; reactions are grouped by the subsystem or pathway that their identifiers have in BiGG, VMH, KEGG or MetaCyc, so a group may be only a fragment of its pathway.

1. Fatty acid biosynthesis (n-C20:0)
   3 H+ + Malonyl-[acyl-carrier protein] + 2 NADPH + Octadecanoyl-ACP (n-C18:0ACP) => Acyl carrier protein + CO2 + H2O + 2 NADP+ + Eicosanoyl-ACP (n-C20:0)  (cytosol)

2. B-ketoacyl synthetase (octadecanoate), EC 2.3.1.41
   Acetyl-CoA + 23 H+ + 8 Malonyl-CoA + 16 NADPH => 8 CO2 + 9 CoA + 7 H2O + 16 NADP+ + Octadecanoate (n-C18:0)  (cytosol)
   Genes: WP_048504970.1 and WP_048507669.1

3. B-ketoacyl synthetase (n-C18:1)
   Acetyl-CoA + 22 H+ + 8 Malonyl-CoA + 15 NADPH => 8 CO2 + 9 CoA + 7 H2O + 15 NADP+ + Octadecenoate (n-C18:1)  (cytosol)
   Genes: WP_048504970.1 and WP_048507669.1

4. B-ketoacyl synthetase (n-C16:1)
   Acetyl-CoA + 19 H+ + 7 Malonyl-CoA + 13 NADPH => 7 CO2 + 8 CoA + 6 H2O + Hexadecenoate (n-C16:1) + 13 NADP+  (cytosol)
   Genes: WP_048504970.1 and WP_048507669.1